One subsystem of EMBL GEMs Paenibacillus odorifer DSM 15391, a genome-scale metabolic model of Paenibacillus odorifer DSM 15391: 98 reactions and 65 genes.
The model file names no subsystems; reactions are grouped by the subsystem or pathway that their identifiers have in BiGG, VMH, KEGG or MetaCyc, so a group may be only a fragment of its pathway.

1. 1,2 diacylglycerol transport via flipping (periplasm to cytoplasm, n-C14:1)
   1,2-Diacyl-sn-glycerol (ditetradec-7-enoyl, n-C14:1) [periplasm] => 1,2-Diacyl-sn-glycerol (ditetradec-7-enoyl, n-C14:1) [cytosol]

2. 1,2 diacylglycerol transport via flipping (periplasm to cytoplasm, n-C16:1)
   1,2-Diacyl-sn-glycerol (dihexadec-9-enoyl, n-C16:1) [periplasm] => 1,2-Diacyl-sn-glycerol (dihexadec-9-enoyl, n-C16:1) [cytosol]

3. (R)-Propane-1,2-diol facilitated transport (periplasm)
   (R)-Propane-1,2-diol [periplasm] <=> (R)-Propane-1,2-diol [cytosol]

4. 2-Acyl-sn-glycero-3-phosphoethanolamine (n-C18:0) transporter via facilitated diffusion (periplasm)
   2-Acyl-sn-glycero-3-phosphoethanolamine (n-C18:0) [periplasm] => 2-Acyl-sn-glycero-3-phosphoethanolamine (n-C18:0) [cytosol]

5. 2-Acyl-sn-glycero-3-phosphoglycerol (n-C12:0) transporter via facilitated diffusion (periplasm)
   2-Acyl-sn-glycero-3-phosphoglycerol (n-C12:0) [periplasm] => 2-Acyl-sn-glycero-3-phosphoglycerol (n-C12:0) [cytosol]

6. 2-Acyl-sn-glycero-3-phosphoglycerol (n-C14:0) transporter via facilitated diffusion (periplasm)
   2-Acyl-sn-glycero-3-phosphoglycerol (n-C14:0) [periplasm] => 2-Acyl-sn-glycero-3-phosphoglycerol (n-C14:0) [cytosol]

7. 2-Acyl-sn-glycero-3-phosphoglycerol (n-C14:1) transporter via facilitated diffusion (periplasm)
   2-Acyl-sn-glycero-3-phosphoglycerol (n-C14:1) [periplasm] => 2-Acyl-sn-glycero-3-phosphoglycerol (n-C14:1) [cytosol]

8. 2-Acyl-sn-glycero-3-phosphoglycerol (n-C16:0) transporter via facilitated diffusion (periplasm)
   2-Acyl-sn-glycero-3-phosphoglycerol (n-C16:0) [periplasm] => 2-Acyl-sn-glycero-3-phosphoglycerol (n-C16:0) [cytosol]

9. 2-Acyl-sn-glycero-3-phosphoglycerol (n-C16:1) transporter via facilitated diffusion (periplasm)
   2-Acyl-sn-glycero-3-phosphoglycerol (n-C16:1) [periplasm] => 2-Acyl-sn-glycero-3-phosphoglycerol (n-C16:1) [cytosol]

10. 2-Acyl-sn-glycero-3-phosphoglycerol (n-C18:0) transporter via facilitated diffusion (periplasm)
   2-Acyl-sn-glycero-3-phosphoglycerol (n-C18:0) [periplasm] => 2-Acyl-sn-glycero-3-phosphoglycerol (n-C18:0) [cytosol]

11. 2-Acyl-sn-glycero-3-phosphoglycerol (n-C18:1) transporter via facilitated diffusion (periplasm)
   2-Acyl-sn-glycero-3-phosphoglycerol (n-C18:1) [periplasm] => 2-Acyl-sn-glycero-3-phosphoglycerol (n-C18:1) [cytosol]

12. 3OXOADPt LPAREN pp RPAREN
   H+ [periplasm] + 3-Oxoadipate [periplasm] <=> H+ [cytosol] + 3-Oxoadipate [cytosol]

13. 4 hydroxyphenylacetate transport in via proton symport periplasm
   H+ [periplasm] + 4-Hydroxyphenylacetate [periplasm] => H+ [cytosol] + 4-Hydroxyphenylacetate [cytosol]
   Genes: PODO_RS22185

14. Adenine transport via proton symport (reversible) (periplasm)
   Adenine [periplasm] + H+ [periplasm] <=> Adenine [cytosol] + H+ [cytosol]
   Genes: PODO_RS03120

15. Adenosine transport in via proton symport (periplasm)
   Adenosine [periplasm] + H+ [periplasm] <=> Adenosine [cytosol] + H+ [cytosol]

16. D-alanyl-D-alanine (DalaDala) transport via ABC system (periplasm)
   ATP [cytosol] + H2O [cytosol] + D-Alanyl-D-alanine [periplasm] => ADP [cytosol] + D-Alanyl-D-alanine [cytosol] + H+ [cytosol] + Phosphate [cytosol]
   Genes: (PODO_RS23385 and PODO_RS19620 and PODO_RS19340 and WP_080742564.1 and WP_080742723.1) or (PODO_RS19620 and WP_038572338.1 and PODO_RS19340 and WP_080742564.1 and WP_080742723.1)

17. L-aspartate transport in via proton symport (periplasm)
   L-Aspartate [periplasm] + H+ [periplasm] => L-Aspartate [cytosol] + H+ [cytosol]
   Genes: PODO_RS28325

18. Butanol transport via proton symport (periplasm)
   H+ [periplasm] + Butanol [periplasm] <=> H+ [cytosol] + Butanol [cytosol]

19. Butanesulfonate transport via ABC system (periplasm)
   ATP [cytosol] + H2O [cytosol] + Butanesulfonate [periplasm] => ADP [cytosol] + Butanesulfonate [cytosol] + H+ [cytosol] + Phosphate [cytosol]
   Genes: PODO_RS01470 and PODO_RS22135 and PODO_RS22140

20. Benzoate transport in via proton symport (periplasm)
   H+ [periplasm] + Benzoate [periplasm] => H+ [cytosol] + Benzoate [cytosol]
   Genes: PODO_RS15720

21. Cellobiose transport via PEPPyr PTS
   Phosphoenolpyruvate [cytosol] + Cellobiose [extracellular space] => Pyruvate [cytosol] + 6pgg c [cytosol]
   Genes: (ptsP and PODO_RS07990 and celB) or (PODO_RS14530 and PODO_RS22040 and ptsP and PODO_RS07990 and PODO_RS14535) or (PODO_RS14530 and ptsP and PODO_RS07990 and celB and PODO_RS22050)

22. L-Cysteinylglycine (Cys-Gly) transport via ABC system (periplasm)
   ATP [cytosol] + H2O [cytosol] + Cys-Gly [periplasm] => ADP [cytosol] + Cys-Gly [cytosol] + H+ [cytosol] + Phosphate [cytosol]
   Genes: (PODO_RS23385 and PODO_RS19620 and PODO_RS19340 and WP_080742564.1 and WP_080742723.1) or (PODO_RS19620 and WP_038572338.1 and PODO_RS19340 and WP_080742564.1 and WP_080742723.1)

23. Chitobiose transport via PEP:Pyr PTS (periplasm)
   Phosphoenolpyruvate [cytosol] + N,N'-diacetylchitobiose [periplasm] => Diacetylchitobiose-6-phosphate [cytosol] + Pyruvate [cytosol]
   Genes: ptsP

24. CO2 transporter via diffusion (periplasm)
   CO2 [periplasm] <=> CO2 [cytosol]
   Genes: none (spontaneous)

25. Cytidine transport in via proton symport (periplasm)
   Cytidine [periplasm] + H+ [periplasm] <=> Cytidine [cytosol] + H+ [cytosol]

26. D-arabinose transport via proton antiport (periplasm)
   H+ [periplasm] + D Arabinose [cytosol] => H+ [cytosol] + D Arabinose [periplasm]
   Genes: PODO_RS01780 or PODO_RS11155

27. Ethanesulfonate transport via ABC system (periplasm)
   ATP [cytosol] + H2O [cytosol] + Ethanesulfonate [periplasm] => ADP [cytosol] + Ethanesulfonate [cytosol] + H+ [cytosol] + Phosphate [cytosol]
   Genes: (PODO_RS04835 and PODO_RS16655 and WP_080742379.1) or (PODO_RS01470 and PODO_RS22135 and PODO_RS22140)

28. Ethanol reversible transport via diffusion (periplasm)
   Ethanol [periplasm] <=> Ethanol [cytosol]
   Genes: none (spontaneous)

29. Fatty-acid--CoA ligase (isovalerate transport via vectoral Co-A coupling)
   ATP [cytosol] + Coenzyme A [cytosol] + H+ [periplasm] + 3-Methylbutanoic acid [periplasm] => AMP [cytosol] + H+ [cytosol] + Diphosphate [cytosol] + Isovaleryl-CoA [cytosol]

30. Iron (II) transport via ABC system (GTP) (periplasm)
   GTP [cytosol] + H2O [cytosol] + Fe2+ [periplasm] => Fe2+ [cytosol] + GDP [cytosol] + H+ [cytosol] + Phosphate [cytosol]
   Genes: hflX

31. Iron (III) transport via ABC system (GTP) (periplasm)
   GTP [cytosol] + H2O [cytosol] + Fe3+ [periplasm] => Fe3+ [cytosol] + GDP [cytosol] + H+ [cytosol] + Phosphate [cytosol]
   Genes: hflX

32. Enterochelin transport2 via ABC system periplasm
   ATP [cytosol] + Enterochelin [cytosol] + H2O [cytosol] => ADP [cytosol] + H+ [cytosol] + Phosphate [cytosol] + Enterochelin [periplasm]
   Genes: PODO_RS01985

33. Fructoselysine transport via proton symport (periplasm)
   Fructoselysine [periplasm] + H+ [periplasm] => Fructoselysine [cytosol] + H+ [cytosol]

34. Sn-glycerol-3-phosphoethanolamine transport via ABC system (periplasm)
   ATP [cytosol] + H2O [cytosol] + Sn-Glycero-3-phosphoethanolamine [periplasm] => ADP [cytosol] + Sn-Glycero-3-phosphoethanolamine [cytosol] + H+ [cytosol] + Phosphate [cytosol]

35. Sn-glycerol-3-phosphoglycerol transport via ABC system (periplasm)
   ATP [cytosol] + H2O [cytosol] + Glycerophosphoglycerol [periplasm] => ADP [cytosol] + Glycerophosphoglycerol [cytosol] + H+ [cytosol] + Phosphate [cytosol]

36. D-galacturonate transport via proton symport, reversible (periplasm)
   D-Galacturonate [periplasm] + H+ [periplasm] <=> D-Galacturonate [cytosol] + H+ [cytosol]
   Genes: PODO_RS27215

37. D-glucose transport via ABC system (periplasm), EC 3.6.3.17
   ATP [cytosol] + H2O [cytosol] + D-Glucose [periplasm] => ADP [cytosol] + D-Glucose [cytosol] + H+ [cytosol] + Phosphate [cytosol]
   Genes: PODO_RS24300 and PODO_RS05420 and PODO_RS01495 and PODO_RS07190

38. D-gluconate transport via proton symport, reversible (periplasm)
   D-Gluconate [periplasm] + H+ [periplasm] <=> D-Gluconate [cytosol] + H+ [cytosol]
   Genes: PODO_RS28805

39. D-glucuronate transport via proton symport, reversible (periplasm)
   D-Glucuronate [periplasm] + H+ [periplasm] <=> D-Glucuronate [cytosol] + H+ [cytosol]
   Genes: PODO_RS27215

40. L-glutamate transport via proton symport, reversible (periplasm)
   L-Glutamate [periplasm] + H+ [periplasm] <=> L-Glutamate [cytosol] + H+ [cytosol]
   Genes: PODO_RS28325

41. Glycerol transport via channel (periplasm)
   Glycerol [cytosol] <=> Glycerol [periplasm]
   Genes: none (spontaneous)

42. Guanine transport via diffusion (periplasm)
   Guanine [periplasm] <=> Guanine [cytosol]
   Genes: PODO_RS15160

43. H2O transport via diffusion (periplasm)
   H2O [periplasm] <=> H2O [cytosol]
   Genes: none (spontaneous)

44. Hypoxanthine transport (periplasm)
   Hypoxanthine [periplasm] <=> Hypoxanthine [cytosol]

45. Isethionate transport via ABC system (periplasm)
   ATP [cytosol] + H2O [cytosol] + Isethionic acid [periplasm] => ADP [cytosol] + H+ [cytosol] + Isethionic acid [cytosol] + Phosphate [cytosol]
   Genes: (PODO_RS04835 and PODO_RS16655 and WP_080742379.1) or (PODO_RS01470 and PODO_RS22135 and PODO_RS22140)

46. L-alanyl-L-glutamate transport in via proton symport (periplasm)
   L-alanine-L-glutamate [periplasm] + H+ [periplasm] => L-alanine-L-glutamate [cytosol] + H+ [cytosol]
   Genes: PODO_RS28890

47. Lactose transport via proton aniport (periplasm)
   Lactose [cytosol] + H+ [periplasm] => H+ [cytosol] + Lactose [periplasm]
   Genes: PODO_RS11155 or PODO_RS24530

48. L-cysteate transport via ABC system (periplasm)
   ATP [cytosol] + H2O [cytosol] + L-Cysteate [periplasm] => ADP [cytosol] + H+ [cytosol] + Phosphate [cytosol] + L-Cysteate [cytosol]
   Genes: PODO_RS01470 and PODO_RS22135 and PODO_RS22140

49. L-lysine transport in via proton symport (periplasm)
   H+ [periplasm] + L-Lysine [periplasm] => H+ [cytosol] + L-Lysine [cytosol]
   Genes: PODO_RS26075

50. Methanol reversible transport via diffusion (periplasm)
   Methanol [periplasm] <=> Methanol [cytosol]
   Genes: none (spontaneous)

51. Methanesulfonate transport via ABC system (periplasm)
   ATP [cytosol] + H2O [cytosol] + Methanesulfonate [periplasm] => ADP [cytosol] + H+ [cytosol] + Methanesulfonate [cytosol] + Phosphate [cytosol]
   Genes: (PODO_RS04835 and PODO_RS16655 and WP_080742379.1) or (PODO_RS01470 and PODO_RS22135 and PODO_RS22140)

52. Nitrogen exchange, diffusion (periplasm)
   Nitrogen [periplasm] <=> Nitrogen [cytosol]

53. Oxalate:Formate antiporter (periplasm)
   Formate [cytosol] + Oxalate [periplasm] <=> Oxalate [cytosol] + Formate [periplasm]
   Genes: PODO_RS01750

54. Phosphatidate transport via ABC system (n-C12:0, periplasm)
   ATP [cytosol] + H2O [cytosol] + 1,2-didodecanoyl-sn-glycerol 3-phosphate [cytosol] => ADP [cytosol] + H+ [cytosol] + Phosphate [cytosol] + 1,2-didodecanoyl-sn-glycerol 3-phosphate [periplasm]
   Genes: PODO_RS16735 or PODO_RS14400

55. Phosphatidate transport via ABC system (n-C14:0, periplasm)
   ATP [cytosol] + H2O [cytosol] + 1,2-ditetradecanoyl-sn-glycerol 3-phosphate [cytosol] => ADP [cytosol] + H+ [cytosol] + Phosphate [cytosol] + 1,2-ditetradecanoyl-sn-glycerol 3-phosphate [periplasm]
   Genes: PODO_RS16735 or PODO_RS14400

56. Phosphatidate transport via ABC system (n-C14:1, periplasm)
   ATP [cytosol] + H2O [cytosol] + 1,2-ditetradec-7-enoyl-sn-glycerol 3-phosphate [cytosol] => ADP [cytosol] + H+ [cytosol] + Phosphate [cytosol] + 1,2-ditetradec-7-enoyl-sn-glycerol 3-phosphate [periplasm]
   Genes: PODO_RS16735 or PODO_RS14400

57. Phosphatidate transport via ABC system (n-C16:0, periplasm)
   ATP [cytosol] + H2O [cytosol] + 1,2-dihexadecanoyl-sn-glycerol 3-phosphate [cytosol] => ADP [cytosol] + H+ [cytosol] + Phosphate [cytosol] + 1,2-dihexadecanoyl-sn-glycerol 3-phosphate [periplasm]
   Genes: PODO_RS16735 or PODO_RS14400

58. Phosphatidate transport via ABC system (n-C16:1, periplasm)
   ATP [cytosol] + H2O [cytosol] + 1,2-dihexadec-9-enoyl-sn-glycerol 3-phosphate [cytosol] => ADP [cytosol] + H+ [cytosol] + Phosphate [cytosol] + 1,2-dihexadec-9-enoyl-sn-glycerol 3-phosphate [periplasm]
   Genes: PODO_RS16735 or PODO_RS14400

59. Phosphatidate transport via ABC system (n-C18:0, periplasm)
   ATP [cytosol] + H2O [cytosol] + 1,2-dioctadecanoyl-sn-glycerol 3-phosphate [cytosol] => ADP [cytosol] + H+ [cytosol] + Phosphate [cytosol] + 1,2-dioctadecanoyl-sn-glycerol 3-phosphate [periplasm]
   Genes: PODO_RS16735 or PODO_RS14400

60. Phosphatidate transport via ABC system (n-C18:1, periplasm)
   ATP [cytosol] + H2O [cytosol] + 1,2-dioctadec-11-enoyl-sn-glycerol 3-phosphate [cytosol] => ADP [cytosol] + H+ [cytosol] + Phosphate [cytosol] + 1,2-dioctadec-11-enoyl-sn-glycerol 3-phosphate [periplasm]
   Genes: PODO_RS16735 or PODO_RS14400

61. Phosphatidylethanolamine transport via ABC system (n-C12:0, periplasm)
   ATP [cytosol] + H2O [cytosol] + Phosphatidylethanolamine (didodecanoyl, n-C12:0) [cytosol] => ADP [cytosol] + H+ [cytosol] + Phosphate [cytosol] + Phosphatidylethanolamine (didodecanoyl, n-C12:0) [periplasm]
   Genes: PODO_RS16735 or PODO_RS05775 or PODO_RS14400

62. Phosphatidylethanolamine transport via ABC system (n-C14:0, periplasm)
   ATP [cytosol] + H2O [cytosol] + Phosphatidylethanolamine (ditetradecanoyl, n-C14:0) [cytosol] => ADP [cytosol] + H+ [cytosol] + Phosphate [cytosol] + Phosphatidylethanolamine (ditetradecanoyl, n-C14:0) [periplasm]
   Genes: PODO_RS16735 or PODO_RS14400

63. Phosphatidylethanolamine transport via ABC system (n-C14:1, periplasm)
   ATP [cytosol] + H2O [cytosol] + Phosphatidylethanolamine (ditetradec-7-enoyl, n-C14:1) [cytosol] => ADP [cytosol] + H+ [cytosol] + Phosphate [cytosol] + Phosphatidylethanolamine (ditetradec-7-enoyl, n-C14:1) [periplasm]
   Genes: PODO_RS16735 or PODO_RS14400

64. Phosphatidylethanolamine transport via ABC system (n-C16:0, periplasm)
   ATP [cytosol] + H2O [cytosol] + Phosphatidylethanolamine (dihexadecanoyl, n-C16:0) [cytosol] => ADP [cytosol] + H+ [cytosol] + Phosphate [cytosol] + Phosphatidylethanolamine (dihexadecanoyl, n-C16:0) [periplasm]
   Genes: PODO_RS16735 or PODO_RS05775 or PODO_RS14400

65. Phosphatidylethanolamine transport via ABC system (n-C16:1, periplasm)
   ATP [cytosol] + H2O [cytosol] + Phosphatidylethanolamine (dihexadec-9enoyl, n-C16:1) [cytosol] => ADP [cytosol] + H+ [cytosol] + Phosphate [cytosol] + Phosphatidylethanolamine (dihexadec-9enoyl, n-C16:1) [periplasm]
   Genes: PODO_RS16735 or PODO_RS05775 or PODO_RS14400

66. Phosphatidylethanolamine transport via ABC system (n-C18:0, periplasm)
   ATP [cytosol] + H2O [cytosol] + Phosphatidylethanolamine (dioctadecanoyl, n-C18:0) [cytosol] => ADP [cytosol] + H+ [cytosol] + Phosphate [cytosol] + Phosphatidylethanolamine (dioctadecanoyl, n-C18:0) [periplasm]
   Genes: PODO_RS16735 or PODO_RS05775 or PODO_RS14400

67. Phosphatidylethanolamine transport via ABC system (n-C18:1, periplasm)
   ATP [cytosol] + H2O [cytosol] + Phosphatidylethanolamine (dioctadec-11-enoyl, n-C18:1) [cytosol] => ADP [cytosol] + H+ [cytosol] + Phosphate [cytosol] + Phosphatidylethanolamine (dioctadec-11-enoyl, n-C18:1) [periplasm]
   Genes: PODO_RS16735 or PODO_RS05775 or PODO_RS14400

68. Phosphatidylglycerol transport via ABC system (n-C12:0, periplasm)
   ATP [cytosol] + H2O [cytosol] + Phosphatidylglycerol (didodecanoyl, n-C12:0) [cytosol] => ADP [cytosol] + H+ [cytosol] + Phosphate [cytosol] + Phosphatidylglycerol (didodecanoyl, n-C12:0) [periplasm]
   Genes: PODO_RS16735 or PODO_RS14400

69. Phosphatidylglycerol transport via ABC system (n-C14:0, periplasm)
   ATP [cytosol] + H2O [cytosol] + Phosphatidylglycerol (ditetradecanoyl, n-C14:0) [cytosol] => ADP [cytosol] + H+ [cytosol] + Phosphate [cytosol] + Phosphatidylglycerol (ditetradecanoyl, n-C14:0) [periplasm]
   Genes: PODO_RS16735 or PODO_RS14400

70. Phosphatidylglycerol transport via ABC system (n-C14:1, periplasm)
   ATP [cytosol] + H2O [cytosol] + Phosphatidylglycerol (ditetradec-7-enoyl, n-C14:1) [cytosol] => ADP [cytosol] + H+ [cytosol] + Phosphate [cytosol] + Phosphatidylglycerol (ditetradec-7-enoyl, n-C14:1) [periplasm]
   Genes: PODO_RS16735 or PODO_RS14400

71. Phosphatidylglycerol transport via ABC system (n-C16:0, periplasm)
   ATP [cytosol] + H2O [cytosol] + Phosphatidylglycerol (dihexadecanoyl, n-C16:0) [cytosol] => ADP [cytosol] + H+ [cytosol] + Phosphate [cytosol] + Phosphatidylglycerol (dihexadecanoyl, n-C16:0) [periplasm]
   Genes: PODO_RS16735 or PODO_RS14400

72. Phosphatidylglycerol transport via ABC system (n-C16:1, periplasm)
   ATP [cytosol] + H2O [cytosol] + Phosphatidylglycerol (dihexadec-9-enoyl, n-C16:1) [cytosol] => ADP [cytosol] + H+ [cytosol] + Phosphate [cytosol] + Phosphatidylglycerol (dihexadec-9-enoyl, n-C16:1) [periplasm]
   Genes: PODO_RS16735 or PODO_RS14400

73. Phosphatidylglycerol transport via ABC system (n-C18:0, periplasm)
   ATP [cytosol] + H2O [cytosol] + Phosphatidylglycerol (dioctadecanoyl, n-C18:0) [cytosol] => ADP [cytosol] + H+ [cytosol] + Phosphate [cytosol] + Phosphatidylglycerol (dioctadecanoyl, n-C18:0) [periplasm]
   Genes: PODO_RS16735 or PODO_RS14400

74. Phosphatidylglycerol transport via ABC system (n-C18:1, periplasm)
   ATP [cytosol] + H2O [cytosol] + Phosphatidylglycerol (dioctadec-11-enoyl, n-C18:1) [cytosol] => ADP [cytosol] + H+ [cytosol] + Phosphate [cytosol] + Phosphatidylglycerol (dioctadec-11-enoyl, n-C18:1) [periplasm]
   Genes: PODO_RS16735 or PODO_RS14400

75. Phosphatidylglycerophosphate transport via ABC system (n-C14:1, periplasm)
   ATP [cytosol] + H2O [cytosol] + Phosphatidylglycerophosphate (ditetradec-7-enoyl, n-C14:1) [cytosol] => ADP [cytosol] + H+ [cytosol] + Phosphate [cytosol] + Phosphatidylglycerophosphate (ditetradec-7-enoyl, n-C14:1) [periplasm]
   Genes: PODO_RS16735 or PODO_RS14400

76. Na+/Propionate symporter (periplasm)
   Sodium [periplasm] + Propionate (n-C3:0) [periplasm] => Sodium [cytosol] + Propionate (n-C3:0) [cytosol]

77. 3-phenylpropionate transport via proton symport, reversible (periplasm)
   H+ [periplasm] + Phenylpropanoate [periplasm] <=> H+ [cytosol] + Phenylpropanoate [cytosol]
   Genes: PODO_RS09130 or PODO_RS12550

78. L-Prolinylglycine (Pro-Gly) transport via ABC system (periplasm)
   ATP [cytosol] + H2O [cytosol] + L-Prolinylglycine [periplasm] => ADP [cytosol] + H+ [cytosol] + Phosphate [cytosol] + L-Prolinylglycine [cytosol]
   Genes: (PODO_RS23385 and PODO_RS19620 and PODO_RS19340 and WP_080742564.1 and WP_080742723.1) or (PODO_RS19620 and WP_038572338.1 and PODO_RS19340 and WP_080742564.1 and WP_080742723.1)

79. Putrescine transport via ABC system (periplasm), EC 3.6.3.31
   ATP [cytosol] + H2O [cytosol] + Putrescine [periplasm] => ADP [cytosol] + H+ [cytosol] + Phosphate [cytosol] + Putrescine [cytosol]
   Genes: PODO_RS01495

80. Sulfite transport via ABC system (periplasm)
   ATP [cytosol] + H2O [cytosol] + Sulfite [periplasm] => ADP [cytosol] + H+ [cytosol] + Phosphate [cytosol] + Sulfite [cytosol]
   Genes: cysW and PODO_RS02160 and cysT and PODO_RS05755

81. Spermidine transport out via proton antiport (periplasm)
   Spermidine [cytosol] + H+ [periplasm] => H+ [cytosol] + Spermidine [periplasm]
   Genes: (PODO_RS14195 and PODO_RS01400) or (PODO_RS14200 and PODO_RS01400)

82. Sulfoacetate transport via ABC system (periplasm)
   ATP [cytosol] + H2O [cytosol] + Sulfoacetate [periplasm] => ADP [cytosol] + H+ [cytosol] + Phosphate [cytosol] + Sulfoacetate [cytosol]
   Genes: PODO_RS01470 and PODO_RS22135 and PODO_RS22140

83. Taurine transport via ABC system (periplasm), EC 3.6.3.36
   ATP [cytosol] + H2O [cytosol] + Taurine [periplasm] => ADP [cytosol] + H+ [cytosol] + Phosphate [cytosol] + Taurine [cytosol]
   Genes: (PODO_RS04835 and PODO_RS16655 and WP_080742379.1) or (PODO_RS01470 and PODO_RS22135 and PODO_RS22140)

84. Toluene transport via diffusion
   Toluene [periplasm] <=> Toluene [cytosol]

85. UHBZ1t LPAREN pp RPAREN
   H+ [periplasm] + 4-Hydroxybenzoate [periplasm] <=> 4-Hydroxybenzoate [cytosol] + H+ [cytosol]

86. Uracil transport in via proton symport (periplasm)
   H+ [periplasm] + Uracil [periplasm] => H+ [cytosol] + Uracil [cytosol]
   Genes: uraA

87. L-xylulose transport in via proton symport (periplasm)
   H+ [periplasm] + L-Xylulose [periplasm] => H+ [cytosol] + L-Xylulose [cytosol]

88. L-arabinose transport via proton symport (periplasm)
   L-Arabinose [periplasm] + H+ [periplasm] <=> L-Arabinose [cytosol] + H+ [cytosol]

89. L-arabinose transport via proton antiport (periplasm)
   L-Arabinose [cytosol] + H+ [periplasm] => H+ [cytosol] + L-Arabinose [periplasm]
   Genes: PODO_RS11155

90. Chromate transport via ABC system (periplasm)
   ATP [cytosol] + H2O [cytosol] + Chromate [periplasm] => ADP [cytosol] + H+ [cytosol] + Phosphate [cytosol] + Chromate [cytosol]
   Genes: cysW and PODO_RS02160 and cysT and PODO_RS05755

91. Chromate transport out via proton antiport (cytoplasm to periplasm)
   H+ [periplasm] + Chromate [cytosol] => H+ [cytosol] + Chromate [periplasm]
   Genes: PODO_RS17160 and PODO_RS17165

92. L-cysteine export via ABC system (cytoplasm to periplasm), EC 3.6.3.21
   ATP [cytosol] + L-Cysteine [cytosol] + H2O [cytosol] => ADP [cytosol] + H+ [cytosol] + Phosphate [cytosol] + L-Cysteine [periplasm]
   Genes: cydC and cydD

93. L-cysteine uptake via ABC system (periplasm), EC 3.6.3.21
   ATP [cytosol] + H2O [cytosol] + L-Cysteine [periplasm] => ADP [cytosol] + L-Cysteine [cytosol] + H+ [cytosol] + Phosphate [cytosol]

94. L-cysteine export via facilitated transport
   L-Cysteine [cytosol] => L-Cysteine [periplasm]
   Genes: PODO_RS28540 or PODO_RS18800 or WP_038572181.1 or WP_080742711.1

95. Glutathione export via ABC system (cytoplasm to periplasm)
   ATP [cytosol] + Reduced glutathione [cytosol] + H2O [cytosol] => ADP [cytosol] + H+ [cytosol] + Phosphate [cytosol] + Reduced glutathione [periplasm]
   Genes: PODO_RS16755 or (cydC and cydD)

96. Reduced glutathione via ABC system (periplasm)
   ATP [cytosol] + H2O [cytosol] + Reduced glutathione [periplasm] => ADP [cytosol] + Reduced glutathione [cytosol] + H+ [cytosol] + Phosphate [cytosol]
   Genes: PODO_RS19350 and WP_038572342.1 and PODO_RS19355 and WP_080742666.1

97. Melibiose transport in via symport (periplasm)
   H+ [periplasm] + Melibiose [periplasm] => H+ [cytosol] + Melibiose [cytosol]
   Genes: PODO_RS01100

98. Melibiose transport in via antiport (periplasm)
   Melibiose [cytosol] + H+ [periplasm] => H+ [cytosol] + Melibiose [periplasm]
   Genes: PODO_RS11155

Genes: PODO_RS22185, PODO_RS03120, PODO_RS23385, PODO_RS19620, PODO_RS19340, WP_080742564.1, WP_080742723.1, WP_038572338.1, PODO_RS11155, PODO_RS28325, PODO_RS01470, PODO_RS22135, PODO_RS22140, PODO_RS15720, ptsP, PODO_RS07990, celB, PODO_RS14530, PODO_RS22040, PODO_RS14535, PODO_RS22050, cysW, PODO_RS02160, cysT, PODO_RS05755, PODO_RS17160, PODO_RS17165, cydC, cydD, PODO_RS28540, PODO_RS18800, WP_038572181.1, WP_080742711.1, PODO_RS01780, PODO_RS04835, PODO_RS16655, WP_080742379.1, hflX, PODO_RS01985, PODO_RS27215, PODO_RS24300, PODO_RS05420, PODO_RS01495, PODO_RS07190, PODO_RS28805, PODO_RS16755, PODO_RS19350, WP_038572342.1, PODO_RS19355, WP_080742666.1, PODO_RS15160, PODO_RS28890, PODO_RS24530, PODO_RS26075, PODO_RS01100, PODO_RS01750, PODO_RS16735, PODO_RS14400, PODO_RS05775, PODO_RS09130, PODO_RS12550, PODO_RS14195, PODO_RS01400, PODO_RS14200, uraA

Subsystem: Transport, Inner Membrane